Organism: Vibrio qinghaiensis. Proteins placed by automatic annotation (unreviewed entries).

Member: UDP-glucose 4-epimerase (EC 5.1.3.2). Genes: galE (CCZ37_14965, A0A223N1X7)
  UDP-alpha-D-glucose = UDP-alpha-D-galactose [RHEA:22168]

Pathway: galactose metabolism (carbohydrate metabolism) in Vibrio qinghaiensis.
